# External stimuli response > temperature > heat response > cytosolic chaperone (Hsp101)

Organism: Zea mays
Source: MapMan bin assignment (MapMan store resource 537)

Genes assigned to this bin (1):
- LOC541780 (heat-shock protein 101)

Identifier: 26.4.2.3
Parent bin: External stimuli response > temperature > heat response
